RNA biosynthesis > RNA polymerase II-dependent transcription > transcription initiation > TFIIh basal transcription factor complex > core module > component TFB4
Prasinoderma coloniale, MapMan bin assignment (PLAZA 5.0)

Identifier: 15.3.3.5.1.6
Parent bin: RNA biosynthesis > RNA polymerase II-dependent transcription > transcription initiation > TFIIh basal transcription factor complex > core module

Genes assigned to this bin (1):
- PRCOL_00005856
